MapMan bin: Cell cycle organisation > DNA replication > endoreduplication > somatic DNA topoisomerase VI complex
Species: Chlamydomonas reinhardtii
Database: MapMan bin assignment (PLAZA 5.0)
Identifier: 13.2.6.1
Parent bin: Cell cycle organisation > DNA replication > endoreduplication
Child terms with annotated genes: Cell cycle organisation > DNA replication > endoreduplication > somatic DNA topoisomerase VI complex > subunit TOP6A (1); Cell cycle organisation > DNA replication > endoreduplication > somatic DNA topoisomerase VI complex > subunit TOP6B (1)

Cell cycle organisation > DNA replication > endoreduplication > somatic DNA topoisomerase VI complex > subunit TOP6A (1):
- CHLRE_02g084800v5 (uncharacterized protein)

Cell cycle organisation > DNA replication > endoreduplication > somatic DNA topoisomerase VI complex > subunit TOP6B (1):
CHLRE_01g019750v5
